A KEGG organism pathway
Organism: Methylocystis sp. MJC1 (Prokaryotes > Bacteria > Alphaproteobacteria > Methylocystis)
Genes are placed on KEGG's reference pathway by orthology. The organism may not use every step.
Only part of this genome's gene assignments is listed here.

Genes:
* OGR47_20515: Hsp20/alpha crystallin family protein [K13993]

The pathway described above: Protein processing in endoplasmic reticulum - Methylocystis sp. MJC1
KEGG pathway memc04141
Class: Genetic Information Processing > Folding, sorting and degradation
